A KEGG organism pathway
Organism: Desulfosporosinus acidiphilus (Prokaryotes > Bacteria > Clostridia > Desulfosporosinus)
The steps and any description are KEGG's general ones. This genome's genes are matched to them by orthology.

[Genes]
* Desaci_1762: UDP-N-acetylmuramyl pentapeptide phosphotransferase/UDP-N-acetylglucosamine-1-phosphate transferase [K02851; EC 2.7.8.33, 2.7.8.35]

Name of this pathway: O-Antigen repeat unit biosynthesis - Desulfosporosinus acidiphilus
KEGG pathway dai00542
Class: Metabolism > Glycan biosynthesis and metabolism
